Pathway: Riboflavin metabolism - Desulfovibrio mangrovi
KEGG pathway psyf00740
Organism: Desulfovibrio mangrovi (Prokaryotes > Bacteria > Thermodesulfobacteriota > Desulfovibrio)
Derived from the reference map by orthology, which does not show that the pathway is active here.
Only part of this genome's gene assignments is listed here.
Class: Metabolism > Metabolism of cofactors and vitamins

Riboflavin biosynthesis, plants and bacteria, GTP => riboflavin/FMN/FAD (module M00125, partly present):
Step 1: GTP => 2,5-Diamino-6-(5-phospho-D-ribosylamino)pyrimidin-4(3H)-one. GTP + 4 H2O <=> Formate + 2,5-Diamino-6-(5-phospho-D-ribosylamino)pyrimidin-4(3H)-one + 2 Orthophosphate (R00425, EC 3.5.4.25). Catalysed by 3,4-dihydroxy 2-butanone 4-phosphate synthase / GTP cyclohydrolase II: N1030_01935.
Step 2: 2,5-Diamino-6-(5-phospho-D-ribosylamino)pyrimidin-4(3H)-one => 5-Amino-6-(5'-phosphoribosylamino)uracil. 2,5-Diamino-6-(5-phospho-D-ribosylamino)pyrimidin-4(3H)-one + H2O <=> 5-Amino-6-(5'-phosphoribosylamino)uracil + Ammonia (R03459, EC 3.5.4.26). Catalysed by diaminohydroxyphosphoribosylaminopyrimidine deaminase / 5-amino-6-(5-phosphoribosylamino)uracil reductase: ribD (N1030_01945).
Step 3: 5-Amino-6-(5'-phosphoribosylamino)uracil => 5-Amino-6-(5'-phospho-D-ribitylamino)uracil. 5-Amino-6-(5'-phospho-D-ribitylamino)uracil + NADP+ <=> 5-Amino-6-(5'-phosphoribosylamino)uracil + NADPH + H+ (R03458, EC 1.1.1.193). Catalysed by diaminohydroxyphosphoribosylaminopyrimidine deaminase / 5-amino-6-(5-phosphoribosylamino)uracil reductase: ribD.
Step 4: 5-Amino-6-(5'-phospho-D-ribitylamino)uracil => 5-Amino-6-(1-D-ribitylamino)uracil. Reaction R07280.
Step 5: New starting compound: D-Ribulose 5-phosphate => L-3,4-Dihydroxybutan-2-one 4-phosphate. D-Ribulose 5-phosphate <=> L-3,4-Dihydroxybutan-2-one 4-phosphate + Formate (R07281, EC 4.1.99.12). Catalysed by 3,4-dihydroxy 2-butanone 4-phosphate synthase: ribB (N1030_05225); 3,4-dihydroxy 2-butanone 4-phosphate synthase / GTP cyclohydrolase II: N1030_01935.
Step 6: 5-Amino-6-(1-D-ribitylamino)uracil + L-3,4-Dihydroxybutan-2-one 4-phosphate => 6,7-Dimethyl-8-(D-ribityl)lumazine. 5-Amino-6-(1-D-ribitylamino)uracil + L-3,4-Dihydroxybutan-2-one 4-phosphate <=> 6,7-Dimethyl-8-(D-ribityl)lumazine + 2 H2O + Orthophosphate (R04457, EC 2.5.1.78). Catalysed by 6,7-dimethyl-8-ribityllumazine synthase: ribE (N1030_01930).
Step 7: 6,7-Dimethyl-8-(D-ribityl)lumazine => Riboflavin. 2 6,7-Dimethyl-8-(D-ribityl)lumazine <=> Riboflavin + 5-Amino-6-(1-D-ribitylamino)uracil (R00066, EC 2.5.1.9). Catalysed by riboflavin synthase: N1030_01940.
Step 8: Riboflavin => FMN. ATP + Riboflavin <=> ADP + FMN (R00549, EC 2.7.1.26). Catalysed by riboflavin kinase / FMN adenylyltransferase: N1030_15115.
Step 9: FMN => FAD. ATP + FMN <=> Diphosphate + FAD (R00161, EC 2.7.7.2). Catalysed by riboflavin kinase / FMN adenylyltransferase: N1030_15115.

Further reactions:
  Dimethylallyl phosphate + Reduced FMN => Prenylated FMNH2. Dimethylallyl phosphate + Reduced FMN <=> Prenylated FMNH2 + Orthophosphate (R11225, EC 2.5.1.129). Catalysed by flavin prenyltransferase: N1030_14995.
  Prenol => Dimethylallyl phosphate. Prenol + ATP <=> Dimethylallyl phosphate + ADP (R12897, EC 2.7.1.-). Catalysed by hydroxyethylthiazole kinase: thiM (N1030_07910).
